One subsystem of phaeogem Aureococcus anophagefferens, a genome-scale metabolic model of Aureococcus anophagefferens: 3 reactions and 7 genes.

1. 2-methylcitrate synthase
   propanoyl-CoA + H2O + oxaloacetate <-> H+ + (2S,3S)-2-methylcitrate + CoA  (cytosol)
   Genes: (EGB10485) or (EGB07296)

2. (2S,3R)-3-Hydroxybutane-1,2,3-tricarboxylate hydro-lyase
   (2R,3S)-2-methylisocitrate <-> cis-2-methylaconitate + H2O  (cytosol)
   Genes: (EGB08962) or (EGB08965)

3. methylisocitrate lyase
   (2R,3S)-2-methylisocitrate <-> succinate + pyruvate  (cytosol)
   Genes: (EGB06083) or (EGB08285) or (EGB09691)

Genes: EGB10485, EGB07296, EGB08962, EGB08965, EGB06083, EGB08285, EGB09691

Subsystem: 2-methylcitrate cycle II